Pertussis - Collimonas arenae
KEGG pathway care05133
Organism: Collimonas arenae (Prokaryotes > Bacteria > Betaproteobacteria > Collimonas)
Genes are placed on KEGG's reference pathway by orthology. The organism may not use every step.
Class: Human Diseases > Infectious disease: bacterial

## Interactions and regulation (reference wiring, genes placed by orthology)
  LT85_2488 [fimA]/LT85_2489 [fimA] is linked to Heparin (relation type not given).
  LT85_0974 [fhaB]/LT85_2911 [fhaB] is linked to Glycolipid (relation type not given).

## Genes
  LT85_2488: putative fimbrial protein [K07345]
  LT85_2489: Fimbrial protein precursor [K07345]
  LT85_2204: Sigma-fimbriae usher protein [K07347]
  LT85_2491: Outer membrane usher protein [K07347]
  fimD (LT85_3163): type 1 fimbriae anchoring protein FimD [K07347]
  LT85_0926: Type I secretion outer membrane protein [K12340]
  lapE (LT85_3991): Type I secretion system [K12340]
  LT85_0974: Putative large exoprotein involved in heme utilization or adhesion of ShlA/HecA/FhaA family [K15125]
  LT85_2911: Putative large exoprotein involved in heme utilization or adhesion of ShlA/HecA/FhaA family [K15125]
